Dechloromonas aquae ZY10

Carbohydrate-active enzymes of this genome, by CAZy family (locus or protein name [GenBank protein]).
Taxonomy ID: 2664436
Lineage: cellular organisms; Bacteria; Pseudomonadati; Pseudomonadota; Betaproteobacteria; Rhodocyclales; Azonexaceae; Dechloromonas
Glycoside Hydrolases (GH) in 11 proteins; GlycosylTransferases (GT) in 33 proteins; Carbohydrate Esterases (CE) in 1 proteins; Carbohydrate-Binding Modules (CBM) in 3 proteins

GH3 (1): VX159_06850 (NagZ) [WVT85797.1]
GH23 (3): VX159_00580 [WVT84343.1]; VX159_12940 [WVT83579.1]; VX159_10325 (MltF) [WVT83074.1]
GH23+CBM50 (1): VX159_05355 [WVT85241.1]
GH33 (1): VX159_13445 [WVT83673.1]
GH73 (1): VX159_04190 (FlgJ) [WVT85025.1]
GH102 (1): VX159_13725 [WVT83727.1]
GH103 (1): VX159_06170 (MltB) (fragment) [WVT85392.1]
GH171 (1): VX159_02195 [WVT84641.1]
GHnc (1): VX159_07995 (MltG) [WVT85799.1]
GT2 (2): VX159_03300 [WVT84854.1]; VX159_01110 [WVT84441.1]
GT2+GTnc (1): VX159_04330 [WVT85052.1]
GT4 (9): VX159_03040 [WVT84805.1]; VX159_03685 [WVT84927.1]; VX159_15415 [WVT84044.1]; VX159_15440 [WVT84049.1]; VX159_15410 [WVT84043.1]; VX159_15425 [WVT84046.1]; VX159_15385 [WVT84038.1]; VX159_06420 (fragment) [WVT85438.1]; VX159_03680 [WVT84926.1]
GT4+GT4+GT4 (1): VX159_03710 [WVT84932.1]
GT9 (5): VX159_15445 (RfaQ) [WVT84050.1]; VX159_03755 (WaaF) [WVT84941.1]; VX159_15430 [WVT84047.1]; VX159_15395 [WVT84040.1]; VX159_01105 (WaaC) [WVT84440.1]
GT19 (1): VX159_09795 (LpxB) [WVT82980.1]
GT28 (1): VX159_13340 (MurG) [WVT83654.1]
GT30 (1): VX159_00640 (WaaA) [WVT84355.1]
GT41 (3): VX159_03880 [WVT84965.1]; VX159_03665 [WVT84923.1]; VX159_03630 [WVT84916.1]
GT51 (2): VX159_14855 [WVT85834.1]; VX159_00675 (MtgA) [WVT84360.1]
GT60 (2): VX159_10010 [WVT83019.1]; VX159_10000 [WVT83017.1]
GT104 (1): VX159_07580 (EarP) [WVT85664.1]
GT119 (2): VX159_15645 (RodA) [WVT84088.1]; VX159_13345 (FtsW) [WVT83655.1]
GTnc (1): VX159_04370 (PseG) [WVT85060.1]
CE11 (1): VX159_13310 (LpxC) [WVT83648.1]
CBM50 (2): VX159_15925 [WVT84142.1]; VX159_06160 [WVT85390.1]